MapMan bin: Photosynthesis > photophosphorylation > chlororespiration > NADH dehydrogenase-like (NDH) complex > subcomplex A > component NdhH
Species: Arabidopsis thaliana
Database: MapMan bin assignment (PLAZA 5.0)
Identifier: 1.1.8.1.2.1
Parent bin: Photosynthesis > photophosphorylation > chlororespiration > NADH dehydrogenase-like (NDH) complex > subcomplex A

Genes assigned to this bin (1):
- ndhH (NADH dehydrogenase subunit 7)
